Phosphotransferase system (PTS) - Rubrobacter tropicus
KEGG pathway rub02060
Organism: Rubrobacter tropicus (Prokaryotes > Bacteria > Actinomycetota > Rubrobacter)
The steps and any description are KEGG's general ones. This genome's genes are matched to them by orthology.
Class: Environmental Information Processing > Membrane transport

Interactions and regulation (reference wiring, genes placed by orthology):
* Key: -> activation, -| inhibition, => induced expression, =| repressed expression, --- binding, -+- dissociation, ..> indirect effect, -/- lost interaction, ... state change.
* ptsP -> GBA63_11875 [ptsH] (phosphorylation)

Genes:
* ptsP (GBA63_11870): phosphoenolpyruvate--protein phosphotransferase [K08483; EC 2.7.3.9]
* GBA63_11875: HPr family phosphocarrier protein [K02784]
